Organism: Pandoraea sputorum. Proteins placed by automatic annotation (unreviewed entries).

Sub-pathway: 3-deoxy-D-manno-octulosonate from D-ribulose 5-phosphate
Step 2 of 3: 3-deoxy-8-phosphooctulonate synthase (EC 2.5.1.55). Genes: kdsA (SAMEA4530655_03042, A0A239SMU6)
  D-arabinose 5-phosphate + phosphoenolpyruvate + H2O = 3-deoxy-alpha-D-manno-2-octulosonate-8-phosphate + phosphate [RHEA:14053]

Pathway: 3-deoxy-D-manno-octulosonate biosynthesis (carbohydrate biosynthesis) in Pandoraea sputorum.
